Pathway: Exopolysaccharide biosynthesis - Nocardioides rotundus
KEGG pathway nro00543
Organism: Nocardioides rotundus (Prokaryotes > Bacteria > Actinomycetota > Nocardioides)
The steps and any description are KEGG's general ones. This genome's genes are matched to them by orthology.
Only part of this genome's gene assignments is listed here.
Class: Metabolism > Glycan biosynthesis and metabolism

Extracellular polysaccharides or exopolysaccharides (EPS) are diverse macromolecules synthesized by microorganisms and secreted into the surrounding environment. Major parts of biofilms for bacterial communities are formed by exopolysaccharides, such as colonic acid, alginate, Psl polysaccharide, poly-N-acetyl-glucosamine and vibrio polysaccharide. Other examples of EPSs include amylovoran and stewartan in plant-pathogenic bacteria, as well as industrially used xanthan.

Genes
K8W59_11335: undecaprenyl/decaprenyl-phosphate alpha-N-acetylglucosaminyl 1-phosphate transferase [K02851; EC 2.7.8.33, 2.7.8.35]
